Organism: Gossypium hirsutum
Source: MapMan bin assignment (PLAZA 5.0)

Polypeptide (27):
Gohir.A01G082600, Gohir.A01G082700, Gohir.A01G082800, Gohir.A01G083500, Gohir.A04G013400, Gohir.A04G031760, Gohir.A04G031920, Gohir.A04G032000, Gohir.A04G032100, Gohir.A05G172151, Gohir.A05G172200, Gohir.A05G172300, Gohir.A05G172400, Gohir.A13G209200, Gohir.D01G069200, Gohir.D01G069400, Gohir.D01G069500, Gohir.D01G070000, Gohir.D05G175200, Gohir.D05G175300, Gohir.D05G175400, Gohir.D05G175500, Gohir.D05G352500, Gohir.D05G352600, Gohir.D05G352700,
Gohir.D05G372800, Gohir.D13G213600

MapMan bin: Phytohormone action > signalling peptides > CRP (cysteine-rich-peptide) category > STIG1-peptide activity
Identifier: 11.10.2.2
Parent bin: Phytohormone action > signalling peptides > CRP (cysteine-rich-peptide) category
Child terms with annotated genes: Phytohormone action > signalling peptides > CRP (cysteine-rich-peptide) category > STIG1-peptide activity > STIG1/GRI-precursor polypeptide (27)
